Organism: Hyunsoonleella jejuensis. Proteins placed by automatic annotation (unreviewed entries).

Member: N-acylneuraminate cytidylyltransferase (EC 2.7.7.43). Genes: SAMN05421824_1154 (A0A1H9D9Y9)
  an N-acylneuraminate + CTP = a CMP-N-acyl-beta-neuraminate + diphosphate [RHEA:11344]

Pathway: N-acetylneuraminate metabolism (amino-sugar metabolism) in Hyunsoonleella jejuensis.
